Dimethylallyl diphosphate biosynthesis in Rhizobacter gummiphilus

Class: Isoprenoid biosynthesis. Proteins placed by automatic annotation (unreviewed entries).

Sub-pathway: dimethylallyl diphosphate from (2E)-4-hydroxy-3-methylbutenyl diphosphate
Step 1 of 1: 4-hydroxy-3-methylbut-2-enyl diphosphate reductase (EC 1.17.7.4). Genes: ispH (A4W93_22995, A0A1W6LE54)
  isopentenyl diphosphate + 2 oxidized [2Fe-2S]-[ferredoxin] + H2O = (2E)-4-hydroxy-3-methylbut-2-enyl diphosphate + 2 reduced [2Fe-2S]-[ferredoxin] + 2 H(+) [RHEA:24488]
  dimethylallyl diphosphate + 2 oxidized [2Fe-2S]-[ferredoxin] + H2O = (2E)-4-hydroxy-3-methylbut-2-enyl diphosphate + 2 reduced [2Fe-2S]-[ferredoxin] + 2 H(+) [RHEA:24825]
